One subsystem of AGORA2 Neisseria elongata subsp glycolytica ATCC 29315, a genome-scale metabolic model of Neisseria elongata subsp glycolytica ATCC 29315, version 2.01: 12 reactions and 14 genes.
Reactions are grouped by the subsystem they have in other AGORA2 strains.

- D-ribulose 5-phosphate(2-) => 3,4-dihydroxy-2-butanone 4-phosphate + Formate + proton in the cytoplasm. 3,4-Dihydroxy-2-butanone-4-phosphate synthase (EC 4.1.99.12), encoded by 546263.3.1441_6.peg. MetaNetX MNXR26412.
- 4-(1-D-Ribitylamino)-5-aminouracil + 3,4-dihydroxy-2-butanone 4-phosphate => 6,7-Dimethyl-8-(1-D-ribityl)lumazine + 2 Water + hydrogenphosphate in the cytoplasm. riboflavin synthase (EC 2.5.1.9), encoded by 546263.3.2161_8.peg. MetaNetX MNXR82301.
- 2 6,7-Dimethyl-8-(1-D-ribityl)lumazine => 4-(1-D-Ribitylamino)-5-aminouracil + Riboflavin in the cytoplasm. riboflavin synthase (EC 2.5.1.9), encoded by 546263.3.1000_10.peg. MetaNetX MNXR84099.
- ATP + Riboflavin => ADP + FMN + proton in the cytoplasm. Riboflavin Kinase (EC 2.7.1.26), encoded by 546263.3.1973_17_19.peg. KEGG R00549; MetaNetX MNXR103429.
- ATP + FMN + proton => Flavin adenine dinucleotide oxidized + Diphosphate in the cytoplasm. FMN Adenylyltransferase (EC 2.7.7.2), encoded by 546263.3.1973_17_19.peg. Rhea 17240; KEGG R00161; MetaNetX MNXR95501.
- GTP + 3 Water => 2,5-Diamino-6-hydroxy-4-(5-phosphoribosylamino)-pyrimidine + Formate + 2 proton + Diphosphate in the cytoplasm. GTP cyclohydrolase II (EC 3.5.4.25), encoded by 546263.3."1441_6.peg or 546263.3.2384.peg or 546263.3.533".peg. MetaNetX MNXR2835.
- 2,5-Diamino-6-hydroxy-4-(5-phosphoribosylamino)-pyrimidine + Water + proton => 5-Amino-6-(5-phosphoribosylamino)uracil + Ammonium in the cytoplasm. diaminohydroxyphosphoribosylaminopyrimidine deaminase (EC 3.5.4.26), encoded by g.2182.peg.575 and g.2182.peg.575. MetaNetX MNXR82287.
- 5-Amino-6-(5-phosphoribosylamino)uracil + proton + Nicotinamide adenine dinucleotide phosphate - reduced => 5-Amino-6-(5-phosphoribitylamino)uracil + Nicotinamide adenine dinucleotide phosphate in the cytoplasm. 5-amino-6-(5-phosphoribosylamino)uracil reductase (EC 1.1.1.193), encoded by 546263.3.1751_2_5.peg. MetaNetX MNXR745.
- 5-Amino-6-(5-phosphoribitylamino)uracil + Water => 4-(1-D-Ribitylamino)-5-aminouracil + hydrogenphosphate in the cytoplasm. pyrimidine phosphatase (EC 3.1.3.-), no gene assigned. MetaNetX MNXR4352.
- GTP + 3 Water => 2,5-Diamino-6-(ribosylamino)-4-(3H)-pyrimidinone 5-phosphate + Formate + 2 proton + Diphosphate in the cytoplasm. GTP cyclohydrolase II (25drapp) (EC 3.5.4.25), encoded by 546263.3.peg.1441 or 546263.3.peg.2384 or 546263.3.peg.533.
- 2,5-Diamino-6-(ribosylamino)-4-(3H)-pyrimidinone 5-phosphate + Water + proton => 5-Amino-6-(5-phosphoribosylamino)uracil + Ammonium in the cytoplasm. diaminohydroxyphosphoribosylaminopryrimidine deaminase (25drapp) (EC 3.5.4.26), encoded by 546263.3.1751_2_5.peg.
- ATP + GTP => AMP + Guanosine 3-diphosphate 5-triphosphate + proton in the cytoplasm. GTP diphosphokinase (EC 2.7.6.5), encoded by g.2182.peg.10 or g.2182.peg.327. MetaNetX MNXR69192.

Subsystem: Vitamin B2 metabolism